AGORA2 Anaerostipes caccae ERR171259: Tyrosine metabolism
Organism: Anaerostipes caccae ERR171259
3 reactions and 7 genes.

1. prephenate dehydrogenase (PPND), EC 1.3.1.12
   Nicotinamide adenine dinucleotide + Prephenate => 3-(4-hydroxyphenyl)pyruvate + Carbon dioxide + Nicotinamide adenine dinucleotide - reduced  (cytosol)
   Genes: ERR171259.contigs.RAST.CDS.2726

2. Tyrosine Transaminase (TYRTA), EC 2.6.1.1, 2.6.1.5, 2.6.1.57, 2.6.1.9
   2-Oxoglutarate + L-tyrosine <=> 3-(4-hydroxyphenyl)pyruvate + L-glutamate  (cytosol)
   Genes: (ERR171259.contigs.RAST.CDS.2985 or ERR171259.contigs.RAST.CDS.1249 or ERR171259.contigs.RAST.CDS.3302 or ERR171259.contigs.RAST.CDS.2986 or ERR171259.contigs.RAST.CDS.1082) or ERR171259.contigs.RAST.CDS.3302 or (unknown gene and ERR171259.contigs.RAST.CDS.3301)

3. PrephenateNADP+ oxidoreductase(decarboxylating) (PPND2), EC 1.3.1.13
   Nicotinamide adenine dinucleotide phosphate + Prephenate => 3-(4-hydroxyphenyl)pyruvate + Carbon dioxide + Nicotinamide adenine dinucleotide phosphate - reduced  (cytosol)
   Genes: ERR171259.contigs.RAST.CDS.2726

Genes: ERR171259.contigs.RAST.CDS.2726, ERR171259.contigs.RAST.CDS.2985, ERR171259.contigs.RAST.CDS.1249, ERR171259.contigs.RAST.CDS.3302, ERR171259.contigs.RAST.CDS.2986, ERR171259.contigs.RAST.CDS.1082, ERR171259.contigs.RAST.CDS.3301